Organism: Sus scrofa
Source: Rat Genome Database Pathway Ontology annotations
Evidence codes: ISO sequence orthology

Genes annotated directly: ISO from SMPDB (34):
AQP3, LOC102162270, ATP1A4, FXYD2, SLC3A2, SLC3A1, SLC7A8, SLC12A6, ATP1A2, SLC38A4, ATP1B1, ATP1A3, SLC22A2, SLC22A6, SCNN1G, ATP1A1, SLC7A6, SLC7A9, SLC7A7, SLC12A3, AQP2, ATP1B4, ATP1B2, AQP1, SLC12A1,
NR3C2, SCNN1B, SLC6A20, CLCNK, SLC1A1, ATP1B3, SCNN1D, SCNN1A, SLC14A2

Pathway: cystinuria pathway
An autosomal condition resulting from impaired epithelial transport of cystine and dibasic amino acids in the proximal renal tubule. It is further classified based on differences in the genetic basis of the disorder.
Identifier: PW:0002214
Synonyms: cystinuria disease pathway
Parent terms: is a inborn error of renal tubular transport pathway
